Organism: Calamus simplicifolius
Source: MapMan bin assignment (PLAZA 5.0)

Genes assigned to this bin (2):
- CALSI_Maker00013053
- CALSI_Maker00038279

MapMan bin: Multi-process regulation > RAM (Regulation of Ace2 and Morphogenesis) signalling > scaffold component (MO25)
Identifier: 27.12.4
Parent bin: Multi-process regulation > RAM (Regulation of Ace2 and Morphogenesis) signalling
